AP1AR: predicted functional interactions
Reactome functional interaction network. Organism: Homo sapiens.

- AP1AR has a predicted functional interaction (classifier score) with AP2B1 (0.89).